AGORA2 Erysipelatoclostridium ramosum ERR1203924: Lysine metabolism
Organism: Erysipelatoclostridium ramosum ERR1203924
8 reactions and 5 genes.

- H2O + N6-Acetyl-LL-2,6-diaminoheptanedioate <=> LL-2,6-Diaminoheptanedioate + Acetate in the cytosol. N-acetyl-L,L-diaminopimelate deacetylase (EC 3.5.1.47), encoded by ERR1203924.contigs.RAST.CDS.3320 or ERR1203924.contigs.RAST.CDS.739.
- LL-2,6-Diaminoheptanedioate <=> meso-2,6-Diaminoheptanedioate in the cytosol. diaminopimelate epimerase (EC 5.1.1.7), encoded by ERR1203924.contigs.RAST.CDS.3318.
- meso-2,6-Diaminoheptanedioate + H+ => CO2 + L-lysine in the cytosol. diaminopimelate decarboxylase (EC 4.1.1.20), encoded by ERR1203924.contigs.RAST.CDS.2564.
- H+ + L-lysine => 1,5-Diaminopentane + CO2 in the cytosol. lysine decarboxylase (EC 4.1.1.18), encoded by ERR1203924.contigs.RAST.CDS.1198.
- L-Aspartate 4-semialdehyde + Pyruvate => 2,3-Dihydrodipicolinate + 2 H2O + H+ in the cytosol. dihydrodipicolinate synthase (EC 4.3.3.7), no gene assigned.
- 2,3-Dihydrodipicolinate + H+ + NADPH => NADP+ + 2,3,4,5-Tetrahydrodipicolinate in the cytosol. dihydrodipicolinate reductase (NADPH) (EC 1.3.1.26), no gene assigned.
- H2O + H+ + 2,3,4,5-Tetrahydrodipicolinate => L-2-Amino-6-oxopimelate in the cytosol. 2,3,4,5-Tetrahydrodipicolinate conversion to L-2-Amino-6-oxopimelate (spontaneous), no gene assigned.
- L-2-Amino-6-oxopimelate => H2O + H+ + 2,3,4,5-Tetrahydrodipicolinate in the cytosol. L-2-Amino-6-oxopimelate conversion to 2,3,4,5-Tetrahydrodipicolinate (spontaneous), no gene assigned.

Genes: ERR1203924.contigs.RAST.CDS.3320, ERR1203924.contigs.RAST.CDS.739, ERR1203924.contigs.RAST.CDS.2564, ERR1203924.contigs.RAST.CDS.3318, ERR1203924.contigs.RAST.CDS.1198